L-methionine biosynthesis via salvage pathway in Lacticaseibacillus brantae DSM 23927

Class: Amino-acid biosynthesis. Proteins placed by automatic annotation (unreviewed entries).

Sub-pathway: S-methyl-5-thio-alpha-D-ribose 1-phosphate from S-methyl-5'-thioadenosine (hydrolase route)
Step 1 of 2: adenosylhomocysteine nucleosidase (EC 3.2.2.9). Genes: FC34_GL000230 (A0A0R2B7V0)
  5'-deoxyadenosine + H2O = 5-deoxy-D-ribose + adenine [RHEA:29859]
